Dimethylallyl diphosphate biosynthesis in Ketogulonicigenium robustum

Class: Isoprenoid biosynthesis. Proteins placed by automatic annotation (unreviewed entries).

Sub-pathway: dimethylallyl diphosphate from (2E)-4-hydroxy-3-methylbutenyl diphosphate
Step 1 of 1: 4-hydroxy-3-methylbut-2-enyl diphosphate reductase (EC 1.17.7.4). Genes: ispH (BVG79_00423, A0A1W6NXN8)
  dimethylallyl diphosphate + 2 oxidized [2Fe-2S]-[ferredoxin] + H2O = (2E)-4-hydroxy-3-methylbut-2-enyl diphosphate + 2 reduced [2Fe-2S]-[ferredoxin] + 2 H(+) [RHEA:24825]
  isopentenyl diphosphate + 2 oxidized [2Fe-2S]-[ferredoxin] + H2O = (2E)-4-hydroxy-3-methylbut-2-enyl diphosphate + 2 reduced [2Fe-2S]-[ferredoxin] + 2 H(+) [RHEA:24488]

Sub-pathway: dimethylallyl diphosphate from isopentenyl diphosphate
Step 1 of 1: isopentenyl-diphosphate Delta-isomerase (EC 5.3.3.2). Genes: idi (BVG79_00334, A0A1W6NX64)
  isopentenyl diphosphate = dimethylallyl diphosphate [RHEA:23284]
